L-threonine biosynthesis in Fusarium proliferatum ET1

Class: Amino-acid biosynthesis. Proteins placed by automatic annotation (unreviewed entries).

Sub-pathway: L-threonine from L-aspartate
Step 2 of 5: aspartate-semialdehyde dehydrogenase (EC 1.2.1.11). Genes: FPRO_09489 (A0A1L7VNV1)
  L-aspartate 4-semialdehyde + phosphate + NADP(+) = 4-phospho-L-aspartate + NADPH + H(+) [RHEA:24284]
Step 3 of 5: homoserine dehydrogenase (EC 1.1.1.3). Genes: FPRO_03390 (A0A1L7VAJ7)
  L-homoserine + NADP(+) = L-aspartate 4-semialdehyde + NADPH + H(+) [RHEA:15761]
Step 4 of 5: homoserine kinase (EC 2.7.1.39). Genes: FPRO_07727 (A0A1L7VTI6)
  L-homoserine + ATP = O-phospho-L-homoserine + ADP + H(+) [RHEA:13985]
